Glucagon signaling pathway - Ochotona princeps (American pika)
KEGG pathway opi04922
Organism: Ochotona princeps (American pika) (Eukaryotes > Animals > Mammals > Lagomorpha)
Derived from the reference map by orthology, which does not show that the pathway is active here.
Class: Organismal Systems > Endocrine system

[Interactions and regulation (reference wiring, genes placed by orthology)]
- AKT1/AKT3/AKT2 activates PDE3B.
- PDE3B inhibits 3',5'-Cyclic AMP.
- 3',5'-Cyclic AMP activates PRKACA/PRKACB/101525119 [PKA].
- PRKACA/PRKACB/101525119 [PKA] activates CREB1 group (CREB1, ATF2, ATF4, CREB3L4, CREB3L2, CREB3L1, CREB3, CREB3L3, CREB5), ITPR1/ITPR2/ITPR3, PFKFB1 and the complex of PHKA1 group (PHKA1, PHKA2, PHKB, PHKG2, PHKG1) + CALM1 group (CALM1, CALM3, CALML4, CALM2, CALML5, CALML3) by phosphorylation.
- PRKACA/PRKACB/101525119 [PKA] inhibits SIK2, GYS2/GYS1 and PKM by phosphorylation.
- PRKACA/PRKACB/101525119 [PKA] indirectly activates PPP4R3B/PPP4R3A/PPP4C and PRKAA2 group (PRKAA2, PRKAA1, PRKAB2, PRKAB1, PRKAG1, PRKAG3, PRKAG2, 101525509 [PRKAA]).
- CREB1 group changes state to CREB1 group.
- PPP4R3B/PPP4R3A/PPP4C inhibits CRTC2 by dephosphorylation.
- CRTC2 changes state to CRTC2.
- SIK2 inhibits CRTC2 by phosphorylation.
- PRKAA2 group inhibits ACACA/ACACB by phosphorylation.
- The complex of PHKA1 group + CALM1 group activates PYGB/PYGM/PYGL by phosphorylation.
- The complex of CREB1 group + CRTC2 + CREBBP/EP300 induces expression of PPARGC1A, SIK1, G6PC2/G6PC3/G6PC1, PCK2/PCK1 and CPT1B group (CPT1B, CPT1C, 101517526 [CPT1A], 101518024 [CPT1A]).
- PPARGC1A changes state to PPARGC1A.
- SIK1 inhibits CRTC2 by phosphorylation.
- GCG activates GCGR.
- GCGR activates 101526074 [GNAS] and 101517012 [GNAQ].
- 101517012 [GNAQ] activates PLCB3 group (PLCB3, PLCB1, PLCB4, PLCB2).
- PLCB3 group activates D-myo-Inositol 1,4,5-trisphosphate.
- D-myo-Inositol 1,4,5-trisphosphate activates ITPR1/ITPR2/ITPR3.
- 101526074 [GNAS] activates ADCY2.
- ADCY2 activates 3',5'-Cyclic AMP.
- Calcium cation activates CAMK2B group (CAMK2B, CAMK2D, CAMK2G, CAMK2A) and PPP3CC group (PPP3CC, PPP3CB, PPP3CA, PPP3R1, PPP3R2).
- PPP3CC group activates CRTC2 by dephosphorylation.
- CAMK2B group indirectly activates FOXO1 by phosphorylation.
- FOXO1 changes state to FOXO1.
- The complex of PPARGC1A + PPARA induces expression of G6PC2/G6PC3/G6PC1, PCK2/PCK1 and CPT1B group.
- The complex of PPARGC1A + FOXO1 induces expression of G6PC2/G6PC3/G6PC1, PCK2/PCK1 and CPT1B group.
- Malonyl-CoA inhibits CPT1B group.
- PRMT1 activates FOXO1.
- beta-D-Fructose 2,6-bisphosphate activates PFKM group (PFKM, PFKL, PFKP, 101529809 [pfkA]).
- beta-D-Fructose 2,6-bisphosphate inhibits FBP1/FBP2.

[Genes]
- LDHAL6B (101516995): L-lactate dehydrogenase A-like 6B [K00016; EC 1.1.1.27]
- 101517020: L-lactate dehydrogenase C chain [K00016; EC 1.1.1.27]
- LDHB (101531372): L-lactate dehydrogenase B chain [K00016; EC 1.1.1.27]
- LDHA (101536610): L-lactate dehydrogenase A chain isoform X1 [K00016; EC 1.1.1.27]
- PDHA2 (101521887): pyruvate dehydrogenase E1 component subunit alpha, testis-specific form, mitochondrial [K00161; EC 1.2.4.1]
- PDHA1 (101524048): pyruvate dehydrogenase E1 component subunit alpha, somatic form, mitochondrial isoform X1 [K00161; EC 1.2.4.1]
- PDHB (101529672): pyruvate dehydrogenase E1 component subunit beta, mitochondrial isoform X1 [K00162; EC 1.2.4.1]
- PYGB (101517184): glycogen phosphorylase, brain form [K00688; EC 2.4.1.1]
- PYGM (101517519): glycogen phosphorylase, muscle form isoform X1 [K00688; EC 2.4.1.1]
- PYGL (101526965): glycogen phosphorylase, liver form isoform X1 [K00688; EC 2.4.1.1]
- GYS2 (101523220): glycogen [starch] synthase, liver [K00693; EC 2.4.1.11]
- GYS1 (101527848): glycogen [starch] synthase, muscle isoform X1 [K00693; EC 2.4.1.11]
- PFKM (101518346): ATP-dependent 6-phosphofructokinase, muscle type [K00850; EC 2.7.1.11]
- PFKL (101519802): ATP-dependent 6-phosphofructokinase, liver type [K00850; EC 2.7.1.11]
- 101529809: ATP-dependent 6-phosphofructokinase, platelet type isoform X1 [K00850; EC 2.7.1.11]
- PFKP (118759108): ATP-dependent 6-phosphofructokinase, platelet type [K00850; EC 2.7.1.11]
- PHKG2 (101517824): phosphorylase b kinase gamma catalytic chain, liver/testis isoform [K00871; EC 2.7.11.19]
- PHKG1 (101520150): phosphorylase b kinase gamma catalytic chain, skeletal muscle/heart isoform isoform X1 [K00871; EC 2.7.11.19]
- PKM (101518016): pyruvate kinase PKM isoform X2 [K00873; EC 2.7.1.40]
- G6PC2 (101516625): glucose-6-phosphatase 2 [K01084; EC 3.1.3.9]
- G6PC3 (101525551): glucose-6-phosphatase 3 isoform X1 [K01084; EC 3.1.3.9]
- G6PC1 (101531051): glucose-6-phosphatase [K01084; EC 3.1.3.9]
- PCK2 (101523761): phosphoenolpyruvate carboxykinase [GTP], mitochondrial [K01596; EC 4.1.1.32]
- PCK1 (101528794): phosphoenolpyruvate carboxykinase, cytosolic [GTP] isoform X1 [K01596; EC 4.1.1.32]
- PGAM1 (101519587): phosphoglycerate mutase 1 [K01834; EC 5.4.2.11]
- PGAM2 (101522709): phosphoglycerate mutase 2 [K01834; EC 5.4.2.11]
- ACACB (101529798): acetyl-CoA carboxylase 2 [K01946; EC 6.4.1.2, 6.3.4.14, 2.1.3.15]
- CALM1 (101516106): calmodulin-1 isoform X1 [K02183]
- CALM3 (101516467): calmodulin-3 [K02183]
- CALML4 (101519171): calmodulin-like protein 4 [K02183]
- CALM2 (101522293): calmodulin-2 isoform X1 [K02183]
- CALML5 (101529054): calmodulin-like protein 5 [K02183]
- CALML3 (101529298): calmodulin-like protein 3 [K02183]
- FBP1 (101521820): fructose-1,6-bisphosphatase 1 [K03841; EC 3.1.3.11]
- FBP2 (101522070): LOW QUALITY PROTEIN: fructose-1,6-bisphosphatase isozyme 2 [K03841; EC 3.1.3.11]
- PRKACA (101516221): cAMP-dependent protein kinase catalytic subunit alpha [K04345; EC 2.7.11.11]
- 101525119: cAMP-dependent protein kinase catalytic subunit alpha-like [K04345; EC 2.7.11.11]
- PRKACB (101534210): cAMP-dependent protein kinase catalytic subunit beta isoform X1 [K04345; EC 2.7.11.11]
- PPP3CC (101520360): serine/threonine-protein phosphatase 2B catalytic subunit gamma isoform [K04348; EC 3.1.3.16]
- PPP3CB (101525028): serine/threonine-protein phosphatase 2B catalytic subunit beta isoform isoform X2 [K04348; EC 3.1.3.16]
- PPP3CA (101532074): serine/threonine-protein phosphatase 2B catalytic subunit alpha isoform isoform X1 [K04348; EC 3.1.3.16]
- ATF4 (101521567): cyclic AMP-dependent transcription factor ATF-4 [K04374]
- ATF2 (101526116): cyclic AMP-dependent transcription factor ATF-2 isoform X1 [K04450]
- AKT1 (101519021): RAC-alpha serine/threonine-protein kinase [K04456; EC 2.7.11.1]
- AKT3 (101525801): RAC-gamma serine/threonine-protein kinase isoform X1 [K04456; EC 2.7.11.1]
- AKT2 (101533296): RAC-beta serine/threonine-protein kinase [K04456; EC 2.7.11.1]
- CREBBP (101517073): CREB-binding protein isoform X1 [K04498; EC 2.3.1.48]
- EP300 (101518802): histone acetyltransferase p300 isoform X1 [K04498; EC 2.3.1.48]
- CAMK2B (101519593): calcium/calmodulin-dependent protein kinase type II subunit beta [K04515; EC 2.7.11.17]
- CAMK2D (101524356): calcium/calmodulin-dependent protein kinase type II subunit delta isoform X2 [K04515; EC 2.7.11.17]
- CAMK2G (101528216): calcium/calmodulin-dependent protein kinase type II subunit gamma isoform X11 [K04515; EC 2.7.11.17]
- CAMK2A (101535936): calcium/calmodulin-dependent protein kinase type II subunit alpha isoform X1 [K04515; EC 2.7.11.17]
- GCGR (101531681): glucagon receptor [K04583]
- 101526074: neuroendocrine secretory protein 55-like [K04632]
- 101517012: guanine nucleotide-binding protein G(q) subunit alpha [K04634]
- ITPR1 (101524859): inositol 1,4,5-trisphosphate receptor type 1 [K04958]
- ITPR2 (101526097): inositol 1,4,5-trisphosphate receptor type 2 [K04959]
- ITPR3 (101516441): inositol 1,4,5-trisphosphate receptor type 3 isoform X2 [K04960]
- GCG (101522840): pro-glucagon [K05259]
- PLCB3 (101520538): 1-phosphatidylinositol 4,5-bisphosphate phosphodiesterase beta-3 isoform X2 [K05858; EC 3.1.4.11]
- PLCB1 (101524349): 1-phosphatidylinositol 4,5-bisphosphate phosphodiesterase beta-1 isoform X1 [K05858; EC 3.1.4.11]
- PLCB4 (101524739): 1-phosphatidylinositol 4,5-bisphosphate phosphodiesterase beta-4 isoform X1 [K05858; EC 3.1.4.11]
- PLCB2 (101529337): 1-phosphatidylinositol 4,5-bisphosphate phosphodiesterase beta-2 [K05858; EC 3.1.4.11]
- CREB1 (101532574): cyclic AMP-responsive element-binding protein 1 isoform X1 [K05870]
- PPP3R1 (101516165): calcineurin subunit B type 1 isoform X1 [K06268]
- PPP3R2 (101517961): calcineurin subunit B type 2 [K06268]
- PHKA1 (101519796): phosphorylase b kinase regulatory subunit alpha, skeletal muscle isoform [K07190]
- PHKA2 (101524440): phosphorylase b kinase regulatory subunit alpha, liver isoform [K07190]
- PHKB (101536490): phosphorylase b kinase regulatory subunit beta isoform X1 [K07190]
- 101525509: serine/threonine protein kinase OSK1-like [K07198; EC 2.7.11.31]
- PRKAA2 (101529543): 5'-AMP-activated protein kinase catalytic subunit alpha-2 [K07198; EC 2.7.11.31]
- PRKAA1 (101536083): 5'-AMP-activated protein kinase catalytic subunit alpha-1 isoform X1 [K07198; EC 2.7.11.31]
- PRKAB2 (101520164): 5'-AMP-activated protein kinase subunit beta-2 isoform X1 [K07199]
- PRKAB1 (101524207): 5'-AMP-activated protein kinase subunit beta-1 [K07199]
- PRKAG1 (101526129): 5'-AMP-activated protein kinase subunit gamma-1 isoform X1 [K07200]
- PRKAG3 (101530247): 5'-AMP-activated protein kinase subunit gamma-3 [K07200]
- PRKAG2 (101535143): 5'-AMP-activated protein kinase subunit gamma-2 isoform X1 [K07200]
- FOXO1 (101528756): forkhead box protein O1 [K07201]
- PPARGC1A (101527618): peroxisome proliferator-activated receptor gamma coactivator 1-alpha isoform X1 [K07202]
- PPARA (101526820): peroxisome proliferator-activated receptor alpha [K07294]
- 101527923: LOW QUALITY PROTEIN: solute carrier family 2, facilitated glucose transporter member 1-like [K07299]
- SLC2A1 (101534006): solute carrier family 2, facilitated glucose transporter member 1 [K07299]
- SLC2A2 (101533428): solute carrier family 2, facilitated glucose transporter member 2 [K07593]
- ADCY2 (101528674): adenylate cyclase type 2 [K08042; EC 4.6.1.1]
- 101517526: carnitine O-palmitoyltransferase 1, liver isoform [K08765; EC 2.3.1.21]
- 101518024: carnitine O-palmitoyltransferase 1, liver isoform-like [K08765; EC 2.3.1.21]
- CREB5 (101534608): cyclic AMP-responsive element-binding protein 5 isoform X1 [K09047]
- CREB3L4 (101523446): cyclic AMP-responsive element-binding protein 3-like protein 4 isoform X1 [K09048]
- CREB3L2 (101531761): cyclic AMP-responsive element-binding protein 3-like protein 2 [K09048]
- CREB3L1 (101532689): cyclic AMP-responsive element-binding protein 3-like protein 1 [K09048]
- CREB3 (101532921): cyclic AMP-responsive element-binding protein 3 [K09048]
- CREB3L3 (101533371): cyclic AMP-responsive element-binding protein 3-like protein 3 [K09048]
- ACACA (101535787): acetyl-CoA carboxylase 1 [K11262; EC 6.4.1.2, 6.3.4.14, 2.1.3.15]
- SIRT1 (101534216): NAD-dependent protein deacetylase sirtuin-1 isoform X1 [K11411; EC 2.3.1.286]
- PRMT1 (101521348): protein arginine N-methyltransferase 1 isoform X1 [K11434; EC 2.1.1.319]
- GCK (101521696): hexokinase-4 [K12407; EC 2.7.1.2]
- PDE3B (101521260): cGMP-inhibited 3',5'-cyclic phosphodiesterase B isoform X1 [K13296; EC 3.1.4.17]
- PPP4C (101531438): serine/threonine-protein phosphatase 4 catalytic subunit isoform X1 [K15423; EC 3.1.3.16]
- SIK2 (101535765): serine/threonine-protein kinase SIK2 [K16311; EC 2.7.11.1]
- CRTC2 (101522646): CREB-regulated transcription coactivator 2 isoform X2 [K16333]
- PPP4R3B (101525977): protein phosphatase 4 regulatory subunit 3 [K17491]
- PPP4R3A (101529532): protein phosphatase 4 regulatory subunit 3 [K17491]
- SIK1 (101516213): serine/threonine-protein kinase SIK1 [K19008; EC 2.7.11.1]
- PFKFB1 (101525313): 6-phosphofructo-2-kinase/fructose-2, 6-bisphosphatase 1 isoform X1 [K19028; EC 2.7.1.105, 3.1.3.46]
- CPT1B (101526250): carnitine O-palmitoyltransferase 1, muscle isoform isoform X1 [K19523; EC 2.3.1.21]
- CPT1C (101528514): carnitine O-palmitoyltransferase 1, brain isoform [K19524; EC 2.3.1.21]
